Tetrahydrofolate interconversion in Tessaracoccus defluvii

Class: One-carbon metabolism. Proteins placed by automatic annotation (unreviewed entries).

Member: glycine hydroxymethyltransferase (EC 2.1.2.1). Genes: glyA (H9L22_11560, A0A7H0H301)
  (6R)-5,10-methylene-5,6,7,8-tetrahydrofolate + glycine + H2O = (6S)-5,6,7,8-tetrahydrofolate + L-serine [RHEA:15481]
Member: methylenetetrahydrofolate reductase (NADH) (EC 1.5.1.54); methylenetetrahydrofolate reductase [NAD(P)H] (EC 1.5.1.20). Genes: H9L22_02695 (A0A7H0H766)
  (6S)-5-methyl-5,6,7,8-tetrahydrofolate + NAD(+) = (6R)-5,10-methylene-5,6,7,8-tetrahydrofolate + NADH + H(+) [RHEA:19821]
